Taurine and hypotaurine metabolism - Streptomyces antimycoticus
KEGG pathway sant00430
Organism: Streptomyces antimycoticus (Prokaryotes > Bacteria > Actinomycetota > Streptomyces)
The steps and any description are KEGG's general ones. This genome's genes are matched to them by orthology.
Class: Metabolism > Metabolism of other amino acids

## Phosphate acetyltransferase-acetate kinase pathway, acetyl-CoA => acetate (module M00579, complete in this genome)
Step 1: Acetyl-CoA <=> Acetyl phosphate. Acetyl-CoA + Orthophosphate <=> CoA + Acetyl phosphate (R00230, EC 2.3.1.8). Catalysed by phosphate acetyltransferase: pta (QR300_14665).
Step 2: Acetyl phosphate <=> Acetate. ATP + Acetate <=> ADP + Acetyl phosphate (R00315, EC 2.7.2.1). Catalysed by acetate kinase: QR300_14670.

## Further reactions
L-Cysteate => Taurine. L-Cysteate <=> Taurine + CO2 (R01682, EC 4.1.1.15). Catalysed by glutamate decarboxylase: QR300_23430.
2-Oxoglutarate + Taurine => L-Glutamate + Sulfoacetaldehyde. Taurine + 2-Oxoglutarate <=> Sulfoacetaldehyde + L-Glutamate (R01684, EC 2.6.1.55). Catalysed by taurine---2-oxoglutarate transaminase: QR300_20715.
L-Glutamate => 2-Oxoglutarate. L-Glutamate + NAD+ + H2O <=> 2-Oxoglutarate + Ammonia + NADH + H+ (R00243, EC 1.4.1.2). Catalysed by glutamate dehydrogenase: QR300_26000.
Taurine => 5-L-Glutamyl-taurine. (5-L-Glutamyl)-peptide + Taurine <=> Peptide + 5-L-Glutamyl-taurine (R01687, EC 2.3.2.2). Catalysed by gamma-glutamyltranspeptidase / glutathione hydrolase: ggt (QR300_11220), QR300_17255.
Taurine => Aminoacetaldehyde + Sulfite. Taurine + 2-Oxoglutarate + Oxygen <=> Sulfite + Aminoacetaldehyde + Succinate + CO2 (R05320, EC 1.14.11.17). Catalysed by taurine dioxygenase: QR300_40340.
L-Alanine <=> Pyruvate. L-Alanine + NAD+ + H2O <=> Pyruvate + Ammonia + NADH + H+ (R00396, EC 1.4.1.1). Catalysed by alanine dehydrogenase: ald (QR300_33070).
3-Sulfino-L-alanine => Hypotaurine. 3-Sulfino-L-alanine <=> Hypotaurine + CO2 (R02466, EC 4.1.1.15). Catalysed by glutamate decarboxylase: QR300_23430.

## Compounds on the reference map, across all species
Pyruvate; Acetyl-CoA; L-Glutamate; 2-Oxoglutarate; Acetate; L-Alanine; Acetaldehyde; Sulfite; L-Cysteine; Acetyl phosphate; Taurine; L-Cysteate; Hypotaurine; Sulfoacetaldehyde; 3-Sulfino-L-alanine; Cysteamine; Taurocyamine; N-Phosphotaurocyamine; Taurocholate; 2-Hydroxyethanesulfonate; 5-L-Glutamyl-taurine; Aminoacetaldehyde; Sulfoacetate; Sulfoacetyl-CoA

## Modules complete in this genome
Phosphate acetyltransferase-acetate kinase pathway, acetyl-CoA => acetate (M00579)

## Related pathways
Cysteine and methionine metabolism; Cyanoamino acid metabolism; Glutathione metabolism; Pyruvate metabolism; Sulfur metabolism
